UMP biosynthesis via de novo pathway in Cytobacillus kochii

Class: Pyrimidine metabolism. Proteins placed by automatic annotation (unreviewed entries).

Sub-pathway: (S)-dihydroorotate from bicarbonate
Step 1 of 3: carbamoyl-phosphate synthase (glutamine-hydrolyzing) (EC 6.3.5.5); glutaminase (EC 3.5.1.2). Genes: carA (CKF48_00940, A0A248TCY1), carA (CKF48_02210, A0A248TDL4)
  hydrogencarbonate + L-glutamine + 2 ATP + H2O = carbamoyl phosphate + L-glutamate + 2 ADP + phosphate + 2 H(+) [RHEA:18633]
  L-glutamine + H2O = L-glutamate + NH4(+) [RHEA:15889]
Step 1 of 3: carbamoyl-phosphate synthase (glutamine-hydrolyzing) (EC 6.3.5.5); carbamoyl-phosphate synthase (ammonia) (EC 6.3.4.16). Genes: carB (CKF48_00935, A0A248TCT4), carB (CKF48_02205, A0A248TDE4)
  hydrogencarbonate + L-glutamine + 2 ATP + H2O = carbamoyl phosphate + L-glutamate + 2 ADP + phosphate + 2 H(+) [RHEA:18633]
  hydrogencarbonate + NH4(+) + 2 ATP = carbamoyl phosphate + 2 ADP + phosphate + 2 H(+) [RHEA:18029]
Step 2 of 3: aspartate carbamoyltransferase (EC 2.1.3.2). Genes: pyrB (CKF48_00950, A0A248TCQ8)
  carbamoyl phosphate + L-aspartate = N-carbamoyl-L-aspartate + phosphate + H(+) [RHEA:20013]
Step 3 of 3: dihydroorotase (EC 3.5.2.3). Genes: pyrC (CKF48_00945, A0A248TCV6)
  (S)-dihydroorotate + H2O = N-carbamoyl-L-aspartate + H(+) [RHEA:24296]

Sub-pathway: orotate from (S)-dihydroorotate (NAD(+) route)
Step 1 of 1: dihydroorotate dehydrogenase (NAD(+)) (EC 1.3.1.14). Genes: pyrD (CKF48_00925, A0A248TCX2)
  (S)-dihydroorotate + NAD(+) = orotate + NADH + H(+) [RHEA:13513]
  (S)-dihydroorotate + A = orotate + AH2 [RHEA:18073]

Sub-pathway: UMP from orotate
Step 1 of 2: orotate phosphoribosyltransferase (EC 2.4.2.10). Genes: pyrE (CKF48_00915, A0A248TCS3)
  orotidine 5'-phosphate + diphosphate = orotate + 5-phospho-alpha-D-ribose 1-diphosphate [RHEA:10380]
Step 2 of 2: orotidine-5'-phosphate decarboxylase (EC 4.1.1.23). Genes: pyrF (CKF48_00920, A0A248TCZ8)
  orotidine 5'-phosphate + H(+) = UMP + CO2 [RHEA:11596]

Not placed at a step:
Other members. Genes: pyrK (CKF48_00930, A0A248TCW9)
